A KEGG organism pathway
Organism: Streptomyces leeuwenhoekii (Prokaryotes > Bacteria > Actinomycetota > Streptomyces)
Derived from the reference map by orthology, which does not show that the pathway is active here.

Reaction sequence 1
Step 1: L-Aspartate => Iminoaspartate. L-Aspartate + Oxygen <=> Iminoaspartate + Hydrogen peroxide (R00481, EC 1.4.3.16). Catalysed by L-aspartate oxidase: sle_32060.
Step 2: Iminoaspartate => Quinolinate. Quinolinate + 2 H2O + Orthophosphate <=> Iminoaspartate + Glycerone phosphate (R04292, EC 2.5.1.72). Catalysed by quinolinate synthase: sle_49770.
Step 3: Quinolinate => Nicotinate D-ribonucleotide. Nicotinate D-ribonucleotide + Diphosphate + CO2 <=> Quinolinate + 5-Phospho-alpha-D-ribose 1-diphosphate (R03348, EC 2.4.2.19). Catalysed by nicotinate-nucleotide pyrophosphorylase (carboxylating): sle_32050.
Step 4: Nicotinate D-ribonucleotide <=> Deamino-NAD+. ATP + Nicotinate D-ribonucleotide <=> Diphosphate + Deamino-NAD+ (R03005, EC 2.7.7.18). Catalysed by nicotinate-nucleotide adenylyltransferase: sle_46560.
Step 5: Deamino-NAD+ => NAD+. ATP + Deamino-NAD+ + Ammonia <=> AMP + Diphosphate + NAD+ (R00189, EC 6.3.1.5). Catalysed by NAD+ synthase: sle_44880. Alternatively: ATP + Deamino-NAD+ + L-Glutamine + H2O <=> AMP + Diphosphate + NAD+ + L-Glutamate (R00257, EC 6.3.5.1). Catalysed by NAD+ synthase (glutamine-hydrolysing): sle_49220.

Further reactions
- Succinate semialdehyde => Succinate. Succinate semialdehyde + NAD+ + H2O <=> Succinate + NADH + H+ (R00713, EC 1.2.1.16). Catalysed by succinate-semialdehyde dehydrogenase / glutarate-semialdehyde dehydrogenase: sle_28930, sle_58910.
- Succinate semialdehyde => Succinate. Succinate semialdehyde + NADP+ + H2O <=> Succinate + NADPH + H+ (R00714, EC 1.2.1.16, 1.2.1.79). Catalysed by succinate-semialdehyde dehydrogenase / glutarate-semialdehyde dehydrogenase: sle_28930, sle_58910.
- Nicotinate D-ribonucleotide <=> Nicotinate. Nicotinate D-ribonucleotide + Diphosphate + ADP + Orthophosphate <=> Nicotinate + 5-Phospho-alpha-D-ribose 1-diphosphate + ATP + H2O + H+ (R01724, EC 6.3.4.21). Catalysed by nicotinate phosphoribosyltransferase: sle_43550.
- Nicotinate D-ribonucleotide => Nicotinate D-ribonucleoside. Nicotinate D-ribonucleotide + H2O <=> Nicotinate D-ribonucleoside + Orthophosphate (R03346, EC 3.1.3.5). Catalysed by 5'-nucleotidase: sle_38050; 5'-nucleotidase: sle_44130.
- Nicotinate D-ribonucleoside <=> Nicotinate. Nicotinate D-ribonucleoside + Orthophosphate <=> Nicotinate + alpha-D-Ribose 1-phosphate + H+ (R02295, EC 2.4.2.1). Catalysed by purine-nucleoside phosphorylase: sle_27600.
- Deamino-NAD+ => Nicotinate D-ribonucleotide. Deamino-NAD+ + H2O <=> AMP + Nicotinate D-ribonucleotide (R03004, EC 3.6.1.22). Catalysed by NAD+ diphosphatase: sle_25560.
- Nicotinamide => Nicotinate. Nicotinamide + H2O <=> Nicotinate + Ammonia (R01268, EC 3.5.1.19). Catalysed by nicotinamidase/pyrazinamidase: sle_43540.
- NAD+ => Nicotinamide D-ribonucleotide. NAD+ + H2O <=> AMP + Nicotinamide D-ribonucleotide (R00103, EC 3.6.1.22). Catalysed by NAD+ diphosphatase: sle_25560.
- Nicotinamide D-ribonucleotide <=> NAD+. ATP + Nicotinamide D-ribonucleotide <=> Diphosphate + NAD+ (R00137, EC 2.7.7.18). Catalysed by nicotinate-nucleotide adenylyltransferase: sle_46560.
- NAD+ => NADP+. ATP + NAD+ <=> ADP + NADP+ (R00104, EC 2.7.1.23). Catalysed by NAD+ kinase: sle_53500.
- NAD+ => Nicotinamide. NAD+ + Histone N6-acetyl-L-lysine + H2O <=> Nicotinamide + Histone-L-lysine + O-Acetyl-ADP-ribose + H+ (R10633, EC 2.3.1.286). Catalysed by NAD-dependent protein deacetylase/lipoamidase: sle_13270.
- NAD+ => Nicotinamide. NAD+ + Protein N6-acetyl-L-lysine + H2O <=> Nicotinamide + Protein lysine + O-Acetyl-ADP-ribose + H+ (R10634, EC 2.3.1.286). Catalysed by NAD-dependent protein deacetylase/lipoamidase: sle_13270.
- Nicotinamide D-ribonucleotide => Nicotinate D-ribonucleotide. Nicotinamide D-ribonucleotide + H2O <=> Nicotinate D-ribonucleotide + Ammonia (R02322, EC 3.5.1.42). Catalysed by nicotinamide-nucleotide amidase: sle_19140.
- Nicotinamide D-ribonucleotide => Nicotinamide-beta-riboside. Nicotinamide D-ribonucleotide + H2O <=> Nicotinamide-beta-riboside + Orthophosphate (R02323, EC 3.1.3.5). Catalysed by 5'-nucleotidase: sle_38050; 5'-nucleotidase: sle_44130.
- Nicotinamide-beta-riboside <=> Nicotinamide. Nicotinamide-beta-riboside + Orthophosphate <=> Nicotinamide + alpha-D-Ribose 1-phosphate (R02294, EC 2.4.2.1). Catalysed by purine-nucleoside phosphorylase: sle_27600.

Name of this pathway: Nicotinate and nicotinamide metabolism - Streptomyces leeuwenhoekii
KEGG pathway sle00760
Class: Metabolism > Metabolism of cofactors and vitamins

Modules complete in this genome
- NAD biosynthesis, aspartate => quinolinate => NAD (M00115)
